# Bostr.0556s0077 targets

Organism: Boechera stricta
Source: PlantRegMap
Method: promoter motif matches that lie in conserved elements or pass the FunTFBS conservation filter

Targets with a functional binding site (FunTFBS) (13):
Bostr.0124s0094, Bostr.13129s0343, Bostr.13671s0254, Bostr.7867s0625, Bostr.28625s0299, Bostr.13129s0457, Bostr.13671s0029, Bostr.7867s0933, Bostr.1460s0190, Bostr.0556s0719, Bostr.19424s0889, Bostr.3640s0160, Bostr.26675s0121

Targets with a motif in a conserved element (37):
Bostr.0556s0117, Bostr.0556s0555, Bostr.0568s0112, Bostr.10058s0027, Bostr.10058s0039, Bostr.10273s0099, Bostr.10689s0005, Bostr.11793s0108, Bostr.12302s0137, Bostr.13129s0033, Bostr.13129s0046, Bostr.13129s0080, Bostr.13671s0468, Bostr.14881s0011, Bostr.15697s0055, Bostr.20055s0101, Bostr.2021s0080, Bostr.20903s0194, Bostr.22157s0131, Bostr.23794s0585, Bostr.24513s0067, Bostr.25219s0276, Bostr.25219s0480, Bostr.25463s0399, Bostr.25542s0058,
Bostr.25542s0239, Bostr.2570s0090, Bostr.27895s0054, Bostr.27991s0038, Bostr.5325s0110, Bostr.6251s0140, Bostr.6758s0056, Bostr.7365s0059, Bostr.7867s0279, Bostr.7867s0664, Bostr.7867s1429, Bostr.9345s0009
